MapMan bin: RNA biosynthesis > RNA polymerase II-dependent transcription > transcription co-activation > MEDIATOR complex > head module > component MED11
Species: Physcomitrium patens
Database: MapMan bin assignment (MapMan store resource 542)
Identifier: 15.3.4.4.1.3
Parent bin: RNA biosynthesis > RNA polymerase II-dependent transcription > transcription co-activation > MEDIATOR complex > head module

Genes assigned to this bin (2):
- pp3c10_18150v3.1
- pp3c3_34050v3.1
